Protein homeostasis > ubiquitin-proteasome system > N-degron pathways > Pro/N-degron pathway > GID ubiquitination complex > ubiquitin ligase component GID2
Zea mays, MapMan bin assignment (PLAZA 5.0)

Identifier: 19.2.1.3.1.2
Parent bin: Protein homeostasis > ubiquitin-proteasome system > N-degron pathways > Pro/N-degron pathway > GID ubiquitination complex

Genes assigned to this bin (1):
- LOC100282775 (uncharacterized LOC100282775)
